Organism: Cucumis sativus
Source: MapMan bin assignment (MapMan store resource 536)

Genes assigned to this bin (1):
- csav3_1g044540

MapMan bin: Redox homeostasis > singlet oxygen-induced signalling > regulatory protein (MBS)
Identifier: 10.8.4
Parent bin: Redox homeostasis > singlet oxygen-induced signalling
